Organism: Arabidopsis thaliana
Source: MapMan bin assignment (Mercator4 X4, Ensembl Plants 39)

Subgroup 1 (1):
AT3G63480

Subgroup 3 (3):
AT5G60930, FRA1, KICP-02

Subgroup 4 (4):
- AT3G45850 (P-loop containing nucleoside triphosphate hydrolases superfamily protein)
- AT2G28620 (P-loop containing nucleoside triphosphate hydrolases superfamily protein)
- AT2G36200 (P-loop containing nucleoside triphosphate hydrolases superfamily protein)
- AT2G37420 (ATP binding microtubule motor family protein)

Subgroup 5 (1):
AT1G20060

Subgroup 6 (13):
AT1G21730 AT2G21300 AT2G21380 AT3G10180 AT3G12020 AT3G51150 AT4G24170 AT4G38950 AT5G06670 AT5G42490 AT5G66310 TES ZCF125

Subgroup 8 (3):
AT5G02370 AT4G14330 AT5G23910

Subgroup 9 (6):
- AT3G20150 (Kinesin motor family protein)
- AT3G44050 (P-loop containing nucleoside triphosphate hydrolases superfamily protein)
- KINESIN-12B (phragmoplast-associated kinesin-related protein)
- PAKRP1 (phragmoplast-associated kinesin-related protein 1)
- POK1 (phragmoplast orienting kinesin 1)
- POK2 (phragmoplast orienting kinesin 2)

Subgroup 10 (1):
KINESIN-13A

Subgroup 11 (21):
- ZWI (kinesin-like calmodulin-binding protein (ZWICHEL))
- AT1G18410 (P-loop containing nucleoside triphosphate hydrolases superfamily protein)
- ATK1 (kinesin 1)
- AT5G27950 (P-loop containing nucleoside triphosphate hydrolases superfamily protein)
- AT1G09170 (P-loop nucleoside triphosphate hydrolases superfamily protein with CH (Calponin Homology) domain-containing protein)
- KAC1 (kinesin like protein for actin based chloroplast movement 1)
- ATK2 (kinesin 2)
- AT1G73860 (P-loop containing nucleoside triphosphate hydrolases superfamily protein)
- AT5G41310 (P-loop nucleoside triphosphate hydrolases superfamily protein with CH (Calponin Homology) domain-containing protein)
- AT5G27550 (P-loop containing nucleoside triphosphate hydrolases superfamily protein)
- AT2G47500 (P-loop nucleoside triphosphate hydrolases superfamily protein with CH (Calponin Homology) domain-containing protein)
- ATK3 (kinesin 3)
- AT1G55550 (P-loop containing nucleoside triphosphate hydrolases superfamily protein)
- AT1G63640 (P-loop nucleoside triphosphate hydrolases superfamily protein with CH (Calponin Homology) domain-containing protein)
- AT1G72250 (Di-glucose binding protein with Kinesin motor domain-containing protein)
- KAC2 (kinesin like protein for actin based chloroplast movement 2)
- ATK4 (kinesin 4)
- KP1 (kinesin-like protein 1)
- ATK5 (kinesin 5)
- AT3G10310 (P-loop nucleoside triphosphate hydrolases superfamily protein with CH (Calponin Homology) domain-containing protein)
- AT2G22610 (Di-glucose binding protein with Kinesin motor domain-containing protein)

Subgroup 12 (3):
ARK2, ARK3, MRH2

MapMan bin: Cytoskeleton > microtubular network > Kinesin microtubule-based motor protein activities
Identifier: 20.1.3
Parent bin: Cytoskeleton > microtubular network
Child terms with annotated genes: Cytoskeleton > microtubular network > Kinesin microtubule-based motor protein activities > Kinesin-1 motor protein (1); Cytoskeleton > microtubular network > Kinesin microtubule-based motor protein activities > Kinesin-4 motor protein (3); Cytoskeleton > microtubular network > Kinesin microtubule-based motor protein activities > Kinesin-5 motor protein (4); Cytoskeleton > microtubular network > Kinesin microtubule-based motor protein activities > Kinesin-6 motor protein (1); Cytoskeleton > microtubular network > Kinesin microtubule-based motor protein activities > Kinesin-7 motor protein (13); Cytoskeleton > microtubular network > Kinesin microtubule-based motor protein activities > Kinesin-10 motor protein (3); Cytoskeleton > microtubular network > Kinesin microtubule-based motor protein activities > Kinesin-12 motor protein (6); Cytoskeleton > microtubular network > Kinesin microtubule-based motor protein activities > Kinesin-13 motor protein (1); Cytoskeleton > microtubular network > Kinesin microtubule-based motor protein activities > Kinesin-14 motor protein (21); Cytoskeleton > microtubular network > Kinesin microtubule-based motor protein activities > Kinesin-U motor protein (3)
